MapMan bin: Redox homeostasis > tocopherol biosynthesis > MPBQ-methyltransferase (VTE3)
Species: Beta vulgaris
Database: MapMan bin assignment (PLAZA 5.0)
Identifier: 10.6.4
Parent bin: Redox homeostasis > tocopherol biosynthesis

Genes assigned to this bin (1):
- EL10Ac5g10484
